# Insect hormone biosynthesis - Pediculus humanus corporis (human body louse)
KEGG pathway phu00981
Organism: Pediculus humanus corporis (human body louse) (Eukaryotes > Animals > Insects > other Insecta)
The steps and any description are KEGG's general ones. This genome's genes are matched to them by orthology.
Class: Metabolism > Metabolism of terpenoids and polyketides

## Molting hormone biosynthesis, insects, 2,22,25-trideoxyecdysone => ecdysone => 20-hydroxyecdysone (module M01013, complete in this genome)
Step 1: 2,22,25-Trideoxyecdysone <=> 2,22-Dideoxyecdysone (R08133, EC 1.14.-.-). Catalysed by ecdysteroid 25-hydroxylase: Phum_PHUM319530.
Step 2: 2,22-Dideoxyecdysone => 2-Deoxyecdysone. 2,22-Dideoxyecdysone + Oxygen + 2 Reduced adrenal ferredoxin + 2 H+ <=> 2-Deoxyecdysone + 2 Oxidized adrenal ferredoxin + H2O (R08134, EC 1.14.15.44). Catalysed by 3-dehydro-2,22-dideoxyecdysone 22-hydroxylase: Phum_PHUM246210.
Step 3: 2-Deoxyecdysone <=> Ecdysone (R08135, EC 1.14.-.-). Catalysed by ecdysteroid 2-hydroxylase: Phum_PHUM320260.
Step 4: Ecdysone => 20-Hydroxyecdysone. Ecdysone + Reduced acceptor + Oxygen <=> 20-Hydroxyecdysone + Acceptor + H2O (R02374, EC 1.14.99.22). Catalysed by ecdysone 20-monooxygenase: Phum_PHUM213010.

## Juvenile hormone biosynthesis, insects, farnesyl-PP => juvenile hormone III (module M01047, partly present)
Step 1: trans,trans-Farnesyl diphosphate => (2E,6E)-Farnesol. Reaction R08144. No gene is listed for this step.
Step 2: (2E,6E)-Farnesol => 2-trans,6-trans-Farnesal. (2E,6E)-Farnesol + NADP+ <=> 2-trans,6-trans-Farnesal + NADPH + H+ (R03264, EC 1.1.1.216). Catalysed by NADP+-dependent farnesol dehydrogenase: Phum_PHUM184020.
Step 3: 2-trans,6-trans-Farnesal => Farnesoic acid. 2-trans,6-trans-Farnesal + NAD+ + H2O <=> Farnesoic acid + NADH + H+ (R08146, EC 1.2.1.3). Catalysed by aldehyde dehydrogenase (NAD+): Phum_PHUM307790, Phum_PHUM222120.
Step 4: Farnesoic acid => Methyl farnesoate. Farnesoic acid + S-Adenosyl-L-methionine <=> Methyl farnesoate + S-Adenosyl-L-homocysteine (R08147, EC 2.1.1.325). Catalysed by juvenile hormone-III synthase: Phum_PHUM350920.
Step 5: Methyl farnesoate => Juvenile hormone III. Methyl farnesoate + [Reduced NADPH---hemoprotein reductase] + Oxygen <=> Juvenile hormone III + [Oxidized NADPH---hemoprotein reductase] + H2O (R08148, EC 1.14.14.127). Catalysed by methyl farnesoate epoxidase / farnesoate epoxidase: Phum_PHUM035220.
Step 6: From the product of step 3: Farnesoic acid => Juvenile hormone III acid. Farnesoic acid + [Reduced NADPH---hemoprotein reductase] + Oxygen <=> Juvenile hormone III acid + [Oxidized NADPH---hemoprotein reductase] + H2O (R10925, EC 1.14.14.128). Catalysed by methyl farnesoate epoxidase / farnesoate epoxidase: Phum_PHUM035220.
Step 7: Juvenile hormone III acid => Juvenile hormone III. Juvenile hormone III acid + S-Adenosyl-L-methionine <=> Juvenile hormone III + S-Adenosyl-L-homocysteine (R08151, EC 2.1.1.325). Catalysed by juvenile hormone-III synthase: Phum_PHUM350920.

## Further reactions
  Juvenile hormone III acid => (10S)-Juvenile hormone III acid diol. Juvenile hormone III acid + H2O <=> (10S)-Juvenile hormone III acid diol (R08152). Catalysed by juvenile hormone epoxide hydrolase: Phum_PHUM530330.
  Juvenile hormone III => (10S)-Juvenile hormone III diol. Juvenile hormone III + H2O <=> (10S)-Juvenile hormone III diol (R08153). Catalysed by juvenile hormone epoxide hydrolase: Phum_PHUM530330.
  20-Hydroxyecdysone <=> 20,26-Dihydroxyecdysone (R08143, EC 1.14.-.-). Catalysed by 26-hydroxylase: Phum_PHUM319540.
  Cholesterol => 7-Dehydrocholesterol. Cholesterol + Oxygen + NADH + H+ <=> 7-Dehydrocholesterol + NAD+ + 2 H2O (R11007, EC 1.14.19.21). Catalysed by cholesterol 7-desaturase: Phum_PHUM458690.
  7-Dehydrocholesterol <=> 14alpha-Hydroxy-5beta-cholest-7-ene-3,6-dione (R08132). Catalysed by cytochrome P450 family 307 subfamily A: Phum_PHUM193900, Phum_PHUM458710.
  14alpha-Hydroxy-5beta-cholest-7-ene-3,6-dione <=> 2,22-Dideoxy-3-dehydroecdysone (R08136, EC 1.14.-.-). Catalysed by ecdysteroid 25-hydroxylase: Phum_PHUM319530.
  2,22-Dideoxy-3-dehydroecdysone => 3-Dehydro-2-deoxyecdysone. 2,22-Dideoxy-3-dehydroecdysone + Oxygen + 2 Reduced adrenal ferredoxin + 2 H+ <=> 3-Dehydro-2-deoxyecdysone + 2 Oxidized adrenal ferredoxin + H2O (R08138, EC 1.14.15.44). Catalysed by 3-dehydro-2,22-dideoxyecdysone 22-hydroxylase: Phum_PHUM246210.
  3-Dehydro-2-deoxyecdysone <=> 3-Dehydroecdysone (R08139, EC 1.14.-.-). Catalysed by ecdysteroid 2-hydroxylase: Phum_PHUM320260.
  Cholesterol => 7-Dehydrocholesterol. Cholesterol + Oxygen + NADPH + H+ <=> 7-Dehydrocholesterol + NADP+ + 2 H2O (R11008, EC 1.14.19.21). Catalysed by cholesterol 7-desaturase: Phum_PHUM458690.

## Modules complete in this genome
  Molting hormone biosynthesis, insects, 2,22,25-trideoxyecdysone => ecdysone => 20-hydroxyecdysone (M01013)
